One subsystem of AGORA2 Pasteurella caecimuris NM44 TS2 9, a genome-scale metabolic model of Pasteurella caecimuris NM44 TS2 9, version 2.01: 4 reactions and 3 genes.
Reactions are grouped by the subsystem they have in other AGORA2 strains.

reaction | equation | compartment | EC | gene rule | PMID
Dimethylallyltranstransferase | Dimethylallyl diphosphate + Isopentenyl diphosphate => Geranyl diphosphate + Diphosphate | cytoplasm | 2.5.1.1 | Pasteurella_caecimuris_NM44_TS2_9__.RAST.CDS.724 and Pasteurella_caecimuris_NM44_TS2_9__.RAST.CDS.1321 and unknown genes | -
Geranyltranstransferase | Geranyl diphosphate + Isopentenyl diphosphate => Farnesyl diphosphate + Diphosphate | cytoplasm | 2.5.1.10 | Pasteurella_caecimuris_NM44_TS2_9__.RAST.CDS.724 and unknown gene and Pasteurella_caecimuris_NM44_TS2_9__.RAST.CDS.1321 and unknown gene | -
Farnesyltranstransferase | Farnesyl diphosphate + Isopentenyl diphosphate => 2-trans,6-trans,10-trans-geranylgeranyl diphosphate(3-) + Diphosphate | cytoplasm | 2.5.1.29 | Pasteurella_caecimuris_NM44_TS2_9__.RAST.CDS.1321 | -
Farnesyltranstransferase (Trans, Trans, Cis-Geranylgeranyl Diphosphate-Generating) | Farnesyl diphosphate + Isopentenyl diphosphate => Diphosphate + trans,trans,cis-Geranylgeranyl diphosphate | cytoplasm | 2.5.1.- | Pasteurella_caecimuris_NM44_TS2_9__.RAST.CDS.244 | -

Subsystem: Cholesterol metabolism